External stimuli response > virus > tobamovirus multiplication
Avicennia marina, MapMan bin assignment (PLAZA 5.0)

Identifier: 26.11.2
Parent bin: External stimuli response > virus
Child terms with annotated genes: External stimuli response > virus > tobamovirus multiplication > replication host factor (TOM1) (4); External stimuli response > virus > tobamovirus multiplication > replication host factor (TOM2A) (1); External stimuli response > virus > tobamovirus multiplication > replication host factor (TOM2B) (1); External stimuli response > virus > tobamovirus multiplication > small GTPase (ARL8) (3)

External stimuli response > virus > tobamovirus multiplication > replication host factor (TOM1) (4):
- MSTRG.13146
- MSTRG.13664
- MSTRG.14641
- MSTRG.2083

External stimuli response > virus > tobamovirus multiplication > replication host factor (TOM2A) (1):
MSTRG.27214

External stimuli response > virus > tobamovirus multiplication > replication host factor (TOM2B) (1):
MSTRG.17527

External stimuli response > virus > tobamovirus multiplication > small GTPase (ARL8) (3):
MSTRG.23669, MSTRG.2621, MSTRG.2817
